Vibrio-natriegens-ATCC_14048-M9 (27410/27410-2020-group-project-group-7_vibrio-natriegens): Glyoxylate and dicarboxylate metabolism
Organism: Vibrio natriegens NBRC 15636 = ATCC 14048 = DSM 759
5 reactions and 7 genes.
The model file names no subsystems; reactions are grouped by the subsystem or pathway that their identifiers have in BiGG, VMH, KEGG or MetaCyc, so a group may be only a fragment of its pathway.

1. Glycolate oxidase (GLYCTO1), EC 1.1.3.15
   Glycolate + O2 -> Glyoxylate + Hydrogen peroxide  (cytosol)
   Genes: WP_020333024.1

2. Glyoxylate oxidase (GLXO1)
   Glyoxylate + H2O + NAD+ -> 2 H+ + NADH + Oxalate  (cytosol)
   Genes: WP_014231945.1 or WP_020335441.1 or WP_024372674.1

3. Glyoxylate dehydrogenase (GLXO3r), EC 1.2.3.5
   Glyoxylate + H2O + O2 -> H+ + Hydrogen peroxide + Oxalate  (cytosol)
   Genes: WP_020334385.1

4. Serine-glyoxilate aminotransferase (SPT_syn), EC 2.6.1.45
   Glyoxylate + L-Serine <-> Glycine + Hydroxypyruvate  (cytosol)
   Genes: WP_020334368.1

5. Glycine oxidase (GLYO1), EC 1.4.3.19, 1.4.3.3
   Glycine + H2O + O2 -> Glyoxylate + Hydrogen peroxide + Ammonium  (cytosol)
   Genes: WP_020334812.1

Genes: WP_014231945.1, WP_020335441.1, WP_024372674.1, WP_020334385.1, WP_020333024.1, WP_020334812.1, WP_020334368.1